A KEGG organism pathway
Organism: Marinomonas foliarum (Prokaryotes > Bacteria > other Gammaproteobacteria > Marinomonas)
Genes are placed on KEGG's reference pathway by orthology. The organism may not use every step.

Reactions:
- L-Methionine => S-Adenosyl-L-methionine. Orthophosphate + Diphosphate + S-Adenosyl-L-methionine <=> ATP + L-Methionine + H2O (R00177, EC 2.5.1.6). Catalysed by S-adenosylmethionine synthetase: JSY38_08530.
- cis-beta-D-Glucosyl-2-hydroxycinnamate => cis-2-Hydroxycinnamate. cis-beta-D-Glucosyl-2-hydroxycinnamate + H2O <=> cis-2-Hydroxycinnamate + D-Glucose (R04998, EC 3.2.1.21). Catalysed by beta-glucosidase: JSY38_10145; beta-glucosidase: JSY38_08415.
- 3-Dehydroshikimate => 3,5-Dehydroshikimate. 3-Dehydroshikimate + NADP+ <=> 3,5-Dehydroshikimate + NADPH + H+ (R12885, EC 1.1.1.25). Catalysed by shikimate dehydrogenase: aroE (JSY38_09570).

The pathway described above: Biosynthesis of various plant secondary metabolites - Marinomonas foliarum
KEGG pathway mfoi00999
Class: Metabolism > Biosynthesis of other secondary metabolites
